Organism: Boseongicola aestuarii. Proteins placed by automatic annotation (unreviewed entries).

Member: lipid IVA 3-deoxy-D-manno-octulosonic acid transferase (EC 2.4.99.12). Genes: waaA_1 (BOA8489_01356, A0A238IZ40), waaA_2 (BOA8489_01549, A0A238IZL3), waaA_3 (BOA8489_01944, A0A238J0J4)
  lipid IVA (E. coli) + CMP-3-deoxy-beta-D-manno-octulosonate = alpha-Kdo-(2->6)-lipid IVA (E. coli) + CMP + H(+) [RHEA:28066]

Pathway: LPS core biosynthesis (bacterial outer membrane biogenesis) in Boseongicola aestuarii.
